MapMan bin: RNA processing > RNA modification > tRNA methylation > TRM7-TRM732/TRM734 tRNA cytidine/guanosine-methyltransferase complex > component TRM7
Species: Sorghum bicolor
Database: MapMan bin assignment (PLAZA 5.0)
Identifier: 16.5.7.2.1
Parent bin: RNA processing > RNA modification > tRNA methylation > TRM7-TRM732/TRM734 tRNA cytidine/guanosine-methyltransferase complex

Genes assigned to this bin (1):
- LOC8084654 (putative tRNA (cytidine(32)/guanosine(34)-2'-O)-methyltransferase)
